EMBL GEMs Fabibacter misakiensis SK 8: Cofactor and Prosthetic Group Biosynthesis
Organism: Fabibacter misakiensis SK 8
112 reactions and 91 genes.
The model file names no subsystems; reactions are grouped by the subsystem or pathway that their identifiers have in BiGG, VMH, KEGG or MetaCyc, so a group may be only a fragment of its pathway.

1. 4-amino-4-deoxychorismate synthase (ADCS), EC 2.6.1.85
   Chorismate + L-Glutamine → 4-amino-4-deoxychorismate + L-Glutamate  (cytosol)
   Genes: (WP_069834136.1 and WP_069835824.1) or (WP_069835824.1 and WP_069836630.1)

2. 4-aminobenzoate synthase (ADCL), EC 4.1.3.38
   4-amino-4-deoxychorismate → 4-Aminobenzoate + H+ + Pyruvate  (cytosol)
   Genes: WP_069834676.1

3. Dihydropteroate synthase (DHPS2), EC 2.5.1.15
   4-Aminobenzoate + 6-hydroxymethyl-dihydropterin pyrophosphate → Dihydropteroate + Diphosphate  (cytosol)
   Genes: WP_088125163.1

4. Dihydrofolate synthase (DHFS), EC 6.3.2.17
   ATP + Dihydropteroate + L-Glutamate → ADP + 7,8-Dihydrofolate + H+ + Phosphate  (cytosol)
   Genes: WP_069836149.1 or WP_088125163.1

5. Dihydrofolate reductase (DHFR), EC 1.5.1.3
   7,8-Dihydrofolate + H+ + NADPH ⇌ NADP+ + 5,6,7,8-Tetrahydrofolate  (cytosol)
   Genes: WP_069837017.1

6. 1-deoxy-D-xylulose 5-phosphate synthase (DXPS), EC 2.2.1.7
   Glyceraldehyde 3-phosphate + H+ + Pyruvate → CO2 + 1-deoxy-D-xylulose 5-phosphate  (cytosol)
   Genes: WP_069834790.1

7. 1-deoxy-D-xylulose reductoisomerase (DXPRIi), EC 1.1.1.267
   1-deoxy-D-xylulose 5-phosphate + H+ + NADPH → 2-C-methyl-D-erythritol 4-phosphate + NADP+  (cytosol)
   Genes: WP_069833828.1

8. 2-C-methyl-D-erythritol 4-phosphate cytidylyltransferase (MEPCT), EC 2.7.7.60
   2-C-methyl-D-erythritol 4-phosphate + CTP + H+ → 4-(cytidine 5'-diphospho)-2-C-methyl-D-erythritol + Diphosphate  (cytosol)
   Genes: WP_069833601.1

9. 4-(cytidine 5'-diphospho)-2-C-methyl-D-erythritol kinase (CDPMEK), EC 2.7.1.148
   4-(cytidine 5'-diphospho)-2-C-methyl-D-erythritol + ATP → 2-phospho-4-(cytidine 5'-diphospho)-2-C-methyl-D-erythritol + ADP + H+  (cytosol)
   Genes: WP_069836549.1

10. 2-C-methyl-D-erythritol 2,4-cyclodiphosphate synthase (MECDPS), EC 4.6.1.12
   2-phospho-4-(cytidine 5'-diphospho)-2-C-methyl-D-erythritol → 2-C-methyl-D-erythritol 2,4-cyclodiphosphate + CMP  (cytosol)
   Genes: WP_069833717.1

11. Pyridoxine 5'-phosphate synthase (PDX5PS)
   1-deoxy-D-xylulose 5-phosphate + NAD+ + O-Phospho-4-hydroxy-L-threonine → CO2 + H+ + 2 H2O + NADH + Pyridoxine 5'-phosphate + Phosphate  (cytosol)
   Genes: WP_069836853.1 or (WP_069834139.1 and WP_069836853.1)

12. Pyridoxine 5'-phosphate oxidase (PDX5POi), EC 1.4.3.5
   O2 + Pyridoxine 5'-phosphate → Hydrogen peroxide + Pyridoxal 5'-phosphate  (cytosol)
   Genes: WP_069835980.1

13. D-alanine transaminase (ALATA_D2)
   D-Alanine + Pyridoxal 5'-phosphate → Pyridoxamine 5'-phosphate + Pyruvate  (cytosol)
   Genes: WP_069834365.1

14. Hypothetical enyme (HYPOE), EC 3.1.3.74
   H2O + Pyridoxamine 5'-phosphate → Phosphate + Pyridoxamine  (cytosol)
   Genes: WP_069833484.1

15. Pyridoxamine kinase (PYDAMK), EC 2.7.1.35
   ATP + Pyridoxamine → ADP + H+ + Pyridoxamine 5'-phosphate  (cytosol)

16. Pyridoxamine 5'-phosphate oxidase (PYAM5PO), EC 1.4.3.5
   H2O + O2 + Pyridoxamine 5'-phosphate → Hydrogen peroxide + Ammonium + Pyridoxal 5'-phosphate  (cytosol)
   Genes: WP_069835980.1

17. Alanine transaminase (ALATA_L2)
   L-Alanine + Pyridoxal 5'-phosphate → Pyridoxamine 5'-phosphate + Pyruvate  (cytosol)
   Genes: WP_069834365.1

18. Pyridoxine 5-phosphate phosphatase (PDXPP), EC 3.1.3.74
   H2O + Pyridoxine 5'-phosphate → Phosphate + Pyridoxine  (cytosol)
   Genes: WP_069833484.1

19. Pyridoxine kinase (PYDXNK), EC 2.7.1.35
   ATP + Pyridoxine → ADP + H+ + Pyridoxine 5'-phosphate  (cytosol)

20. Glutamyl-tRNA synthetase (GLUTRS), EC 6.1.1.24
   ATP + L-Glutamate + TRNA (Glu) → AMP + L-Glutamyl-tRNA(Glu) + Diphosphate  (cytosol)
   Genes: WP_069834826.1

21. Glutamyl-tRNA reductase (GLUTRR), EC 1.2.1.70
   L-Glutamyl-tRNA(Glu) + H+ + NADPH → L-Glutamate 1-semialdehyde + NADP+ + TRNA (Glu)  (cytosol)
   Genes: WP_069837169.1

22. Glutamate-1-semialdehyde aminotransferase (G1SAT), EC 5.4.3.8
   L-Glutamate 1-semialdehyde ⇌ 5-Amino-4-oxopentanoate  (cytosol)
   Genes: WP_069835318.1

23. Porphobilinogen synthase (PPBNGS), EC 4.2.1.24
   2 5-Amino-4-oxopentanoate → H+ + 2 H2O + Porphobilinogen  (cytosol)
   Genes: WP_069833692.1

24. Hydroxymethylbilane synthase (HMBS), EC 4.3.1.8
   H2O + 4 Porphobilinogen → Hydroxymethylbilane + 4 Ammonium  (cytosol)
   Genes: WP_069833948.1

25. Uroporphyrinogen-III synthase (UPP3S), EC 4.2.1.75
   Hydroxymethylbilane → H2O + Uroporphyrinogen III  (cytosol)
   Genes: WP_069834572.1 or WP_069834979.1

26. Uroporphyrinogen methyltransferase (UPP3MT), EC 2.1.1.107
   2 S-Adenosyl-L-methionine + Uroporphyrinogen III → 2 S-Adenosyl-L-homocysteine + Dihydrosirohydrochlorin + H+  (cytosol)
   Genes: WP_069834979.1

27. Sirohydrochlorin dehydrogenase (NAD) (SHCHD2), EC 1.3.1.76
   Dihydrosirohydrochlorin + NAD+ → H+ + NADH + Sirohydrochlorin  (cytosol)
   Genes: WP_069834979.1

28. Sirohydrochlorin ferrochelatase (SHCHF), EC 4.99.1.4
   Fe2+ + Sirohydrochlorin → 3 H+ + Siroheme  (cytosol)
   Genes: WP_069834979.1

29. Uroporphyrinogen decarboxylase (uroporphyrinogen III) (UPPDC1), EC 4.1.1.37
   4 H+ + Uroporphyrinogen III → 4 CO2 + Coproporphyrinogen III  (cytosol)
   Genes: WP_069833924.1

30. Coproporphyrinogen oxidase (O2 required) (CPPPGO), EC 1.3.3.3
   Coproporphyrinogen III + 2 H+ + O2 → 2 CO2 + 2 H2O + Protoporphyrinogen IX  (cytosol)
   Genes: WP_069834190.1 or WP_069836667.1

31. Protoporphyrinogen oxidase (aerobic) (PPPGO), EC 1.3.3.4
   1.5 O2 + Protoporphyrinogen IX → 3 H2O + Protoporphyrin  (cytosol)
   Genes: WP_069833848.1

32. Ferrochelatase (FCLT), EC 4.99.1.1
   Fe2+ + Protoporphyrin → 2 H+ + Protoheme  (cytosol)
   Genes: WP_069834229.1

33. Oxygen Independent coproporphyrinogen-III oxidase (CPPPGO2), EC 1.3.99.22
   2 S-Adenosyl-L-methionine + Coproporphyrinogen III → 2 CO2 + 2 5'-Deoxyadenosine + 2 L-Methionine + Protoporphyrinogen IX  (cytosol)
   Genes: WP_069835248.1

34. 5'-deoxyadenosine nuclosidase (5DOAN)
   5'-Deoxyadenosine + H2O → 5'-deoxyribose + Adenine  (cytosol)

35. O-Phospho-4-hydroxy-L-threonine:2-oxoglutarate aminotransferase (OHPBAT), EC 2.6.1.52
   L-Glutamate + 2-Oxo-3-hydroxy-4-phosphobutanoate ⇌ 2-Oxoglutarate + O-Phospho-4-hydroxy-L-threonine  (cytosol)

36. 2-oxoglutarate decarboxylase (OXGDC2), EC 4.1.1.71
   2-Oxoglutarate + H+ + Thiamine diphosphate → CO2 + Succinate semialdehyde-thiamin diphosphate anion  (cytosol)

37. 2-succinyl-6-hydroxy-2,4-cyclohexadiene 1-carboxylate synthase (SHCHCS2)
   Isochorismate + Succinate semialdehyde-thiamin diphosphate anion → 2-Succinyl-6-hydroxy-2,4-cyclohexadiene-1-carboxylate + Pyruvate + Thiamine diphosphate  (cytosol)
   Genes: WP_069836571.1

38. O-succinylbenzoate-CoA synthase (SUCBZS), EC 4.2.1.113
   2-Succinyl-6-hydroxy-2,4-cyclohexadiene-1-carboxylate → H2O + O-Succinylbenzoate  (cytosol)

39. O-succinylbenzoate-CoA ligase (SUCBZL), EC 6.2.1.26
   ATP + CoA + O-Succinylbenzoate → AMP + Diphosphate + O-Succinylbenzoyl-CoA  (cytosol)

40. Naphthoate synthase (NPHS), EC 4.1.3.36
   O-Succinylbenzoyl-CoA → CoA + 1,4-Dihydroxy-2-naphthoate  (cytosol)
   Genes: WP_069837138.1

41. 1,4-dihydroxy-2-naphthoate octaprenyltransferase (DHNAOT)
   1,4-Dihydroxy-2-naphthoate + All-trans-Octaprenyl diphosphate → 2-Demethylmenaquinone 8 + CO2 + H+ + Diphosphate  (cytosol)
   Genes: WP_069835243.1

42. 1,4-dihydroxy-2-naphthoate octaprenyltransferase (DHNAOT4), EC 2.5.1.74
   1,4-Dihydroxy-2-naphthoate + H+ + All-trans-Octaprenyl diphosphate → 2-Demethylmenaquinol 8 + CO2 + Diphosphate  (cytosol)
   Genes: WP_069835243.1

43. S-adenosylmethione:2-demthylmenaquinole methyltransferase (menaquinone 8) (AMMQLT8), EC 2.1.1.163
   2-Demethylmenaquinol 8 + S-Adenosyl-L-methionine → S-Adenosyl-L-homocysteine + H+ + Menaquinol 8  (cytosol)
   Genes: WP_069836917.1 or WP_069836939.1

44. Aspartate 1-decarboxylase (ASP1DC), EC 4.1.1.15
   L-Aspartate + H+ → Beta-Alanine + CO2  (cytosol)
   Genes: WP_069834429.1 or WP_069834833.1

45. Pantothenate synthase (PANTS), EC 6.3.2.1
   Beta-Alanine + ATP + (R)-Pantoate → AMP + H+ + (R)-Pantothenate + Diphosphate  (cytosol)
   Genes: WP_069834832.1

46. Pantothenate kinase (PNTK), EC 2.7.1.33
   ATP + (R)-Pantothenate → D-4'-Phosphopantothenate + ADP + H+  (cytosol)
   Genes: WP_069834295.1 or WP_069834463.1 or WP_069834782.1

47. Phosphopantothenate-cysteine ligase (PPNCL2), EC 6.3.2.5
   D-4'-Phosphopantothenate + CTP + L-Cysteine → N-((R)-4-Phosphopantothenoyl)-L-cysteine + CMP + H+ + Diphosphate  (cytosol)
   Genes: WP_069836545.1

48. Phosphopantothenoylcysteine decarboxylase (PPCDC), EC 4.1.1.36
   N-((R)-4-Phosphopantothenoyl)-L-cysteine + H+ → CO2 + Pantetheine 4'-phosphate  (cytosol)
   Genes: WP_069836545.1

49. Pantetheine-phosphate adenylyltransferase (PTPATi), EC 2.7.7.3
   ATP + H+ + Pantetheine 4'-phosphate → Dephospho-CoA + Diphosphate  (cytosol)
   Genes: WP_069835130.1

50. Dephospho-CoA kinase (DPCOAK), EC 2.7.1.24
   ATP + Dephospho-CoA → ADP + CoA + H+  (cytosol)
   Genes: WP_069833632.1

51. L-aspartate oxidase (ASPO6), EC 1.4.3.16
   L-Aspartate + O2 → H+ + Hydrogen peroxide + Iminoaspartate  (cytosol)

52. Quinolinate synthase (QULNS), EC 2.5.1.72
   Dihydroxyacetone phosphate + Iminoaspartate → 2 H2O + Phosphate + Quinolinate  (cytosol)

53. Nicotinate-nucleotide diphosphorylase (carboxylating) (NNDPR), EC 2.4.2.19
   2 H+ + 5-Phospho-alpha-D-ribose 1-diphosphate + Quinolinate → CO2 + Nicotinate D-ribonucleotide + Diphosphate  (cytosol)
   Genes: WP_069834285.1

54. Biotin synthase (ala-L producing) (BTS2)
   L-Cysteine + Dethiobiotin → L-Alanine + Biotin + 2 H+  (cytosol)
   Genes: WP_069833529.1

55. Biotin synthase (BTS3r), EC 2.8.1.6
   Dethiobiotin + 2 Sulfur ⇌ Biotin + Hydrogen sulfide  (cytosol)

56. Biotin synthase (BTS4), EC 2.8.1.6
   S-Adenosyl-L-methionine + Dethiobiotin + Sulfur → Biotin + 5'-Deoxyadenosine + H+ + L-Methionine  (cytosol)
   Genes: WP_069833529.1

57. 3,4-Dihydroxy-2-butanone-4-phosphate synthase (DB4PS), EC 4.1.99.12
   D-Ribulose 5-phosphate → 3,4-dihydroxy-2-butanone 4-phosphate + Formate + H+  (cytosol)
   Genes: WP_088125004.1

58. Riboflavin synthase (RBFSa), EC 2.5.1.78
   4-(1-D-Ribitylamino)-5-aminouracil + 3,4-dihydroxy-2-butanone 4-phosphate → 6,7-Dimethyl-8-(1-D-ribityl)lumazine + 2 H2O + Phosphate  (cytosol)
   Genes: WP_069834469.1

59. Riboflavin synthase (RBFSb), EC 2.5.1.9
   2 6,7-Dimethyl-8-(1-D-ribityl)lumazine → 4-(1-D-Ribitylamino)-5-aminouracil + Riboflavin  (cytosol)
   Genes: WP_069834469.1

60. Riboflavin kinase (RBFK), EC 2.7.1.26
   ATP + Riboflavin → ADP + FMN + H+  (cytosol)
   Genes: WP_069836497.1

61. FMN adenylyltransferase (FMNAT), EC 2.7.7.2
   ATP + FMN + H+ → FAD + Diphosphate  (cytosol)
   Genes: WP_069836497.1

62. FMN reductase (FMNRx), EC 1.5.1.42
   FMN + H+ + NADH → Reduced FMN + NAD+  (cytosol)
   Genes: WP_069834972.1

63. FMN reductase (FMNRx2), EC 1.5.1.39
   FMN + H+ + NADPH → Reduced FMN + NADP+  (cytosol)
   Genes: WP_069834972.1

64. 1-hydroxy-2-methyl-2-(E)-butenyl 4-diphosphate reductase (dmpp) (DMPPS), EC 1.17.1.2
   H+ + 1-hydroxy-2-methyl-2-(E)-butenyl 4-diphosphate + NADH → Dimethylallyl diphosphate + H2O + NAD+  (cytosol)
   Genes: WP_069833468.1 or WP_069835701.1 or WP_069836813.1

65. Dimethylallyltranstransferase (DMATT), EC 2.5.1.1
   Dimethylallyl diphosphate + Isopentenyl diphosphate → Geranyl diphosphate + Diphosphate  (cytosol)
   Genes: WP_069834731.1 or WP_069836998.1

66. Geranyltranstransferase (GRTT), EC 2.5.1.10
   Geranyl diphosphate + Isopentenyl diphosphate → Farnesyl diphosphate + Diphosphate  (cytosol)
   Genes: WP_069834731.1 or WP_069836998.1

67. Octaprenyl pyrophosphate synthase (OCTDPS), EC 2.5.1.90
   Farnesyl diphosphate + 5 Isopentenyl diphosphate → All-trans-Octaprenyl diphosphate + 5 Diphosphate  (cytosol)
   Genes: WP_069836998.1

68. Undecaprenyl diphosphate synthase (UDCPDPS), EC 2.5.1, 2.5.1.31, 2.5.1.
   Farnesyl diphosphate + 8 Isopentenyl diphosphate → 8 Diphosphate + Undecaprenyl diphosphate  (cytosol)
   Genes: WP_069834132.1

69. Erythrose 4-phosphate dehydrogenase (E4PD), EC 1.2.1.72
   D-Erythrose 4-phosphate + H2O + NAD+ ⇌ 4-Phospho-D-erythronate + 2 H+ + NADH  (cytosol)
   Genes: WP_069836912.1

70. Erythronate 4-phosphate (4per) dehydrogenase (PERD), EC 1.1.1.290
   4-Phospho-D-erythronate + NAD+ ⇌ H+ + NADH + 2-Oxo-3-hydroxy-4-phosphobutanoate  (cytosol)
   Genes: WP_069836850.1

71. GDP diphosphokinase (GDPDPK), EC 2.7.6.5
   ATP + GDP → AMP + H+ + Guanosine 3',5'-bis(diphosphate)  (cytosol)
   Genes: WP_069834592.1

72. Guanosine-3',5'-bis(diphosphate) 3'-diphosphatase (PPGPPDP), EC 3.1.7.2
   H2O + Guanosine 3',5'-bis(diphosphate) → GDP + Diphosphate  (cytosol)
   Genes: WP_069834235.1

73. Glutathione oxidoreductase (GTHOr), EC 1.8.1.7
   Oxidized glutathione + H+ + NADPH ⇌ 2 Reduced glutathione + NADP+  (cytosol)

74. Glutathione hydralase (periplasmic) (GTHRDHpp), EC 3.4.19, 3.4.19.13
   Reduced glutathione + H2O → Cys-Gly + L-Glutamate  (periplasm)
   Genes: WP_069835834.1

75. GTP cyclohydrolase I (GTPCI), EC 3.5.4.16
   GTP + H2O → 2-Amino-4-hydroxy-6-(erythro-1,2,3-trihydroxypropyl)dihydropteridine triphosphate + Formate + H+  (cytosol)
   Genes: WP_069835570.1

76. Dihydroneopterin triphosphate pyrophosphatase (DNTPPA), EC 3.6.1.67
   2-Amino-4-hydroxy-6-(erythro-1,2,3-trihydroxypropyl)dihydropteridine triphosphate + H2O → Dihydroneopterin monophosphate + H+ + Diphosphate  (cytosol)
   Genes: WP_069835109.1 or WP_069835246.1 or WP_088124942.1

77. Dihydroneopterin monophosphate dephosphorylase (DNMPPA), EC 3.6.1.-
   Dihydroneopterin monophosphate + H2O → Dihydroneopterin + Phosphate  (cytosol)
   Genes: WP_069833833.1 or WP_069835246.1 or WP_088124942.1

78. Dihydroneopterin aldolase reversible (DHNPA2r), EC 4.1.2.25
   Dihydroneopterin ⇌ 6-hydroxymethyl dihydropterin + Glycolaldehyde  (cytosol)
   Genes: WP_069836677.1 or WP_088124952.1

79. 6-hydroxymethyl-dihydropterin pyrophosphokinase (HPPK2), EC 2.7.6.3
   6-hydroxymethyl dihydropterin + ATP → 6-hydroxymethyl-dihydropterin pyrophosphate + AMP + H+  (cytosol)
   Genes: WP_069833528.1

80. GTP cyclohydrolase II (25drapp) (GTPCII2), EC 3.5.4.25
   GTP + 3 H2O → 2,5-Diamino-6-(ribosylamino)-4-(3H)-pyrimidinone 5'-phosphate + Formate + 2 H+ + Diphosphate  (cytosol)
   Genes: WP_088125004.1

81. Diaminohydroxyphosphoribosylaminopryrimidine deaminase (25drapp) (DHPPDA2), EC 3.5.4.26
   2,5-Diamino-6-(ribosylamino)-4-(3H)-pyrimidinone 5'-phosphate + H+ + H2O → 5-Amino-6-(5'-phosphoribosylamino)uracil + Ammonium  (cytosol)
   Genes: WP_069834766.1

82. 5-amino-6-(5-phosphoribosylamino)uracil reductase (APRAUR), EC 1.1.1.193
   5-Amino-6-(5'-phosphoribosylamino)uracil + H+ + NADPH → 5-Amino-6-(5'-phosphoribitylamino)uracil + NADP+  (cytosol)
   Genes: WP_069834766.1

83. Pyrimidine phosphatase (PMDPHT), EC 3.1.3.-
   5-Amino-6-(5'-phosphoribitylamino)uracil + H2O → 4-(1-D-Ribitylamino)-5-aminouracil + Phosphate  (cytosol)

84. GTP diphosphokinase (GTPDPK), EC 2.7.6.5
   ATP + GTP → AMP + Guanosine 3'-diphosphate 5'-triphosphate + H+  (cytosol)
   Genes: WP_069834592.1

85. Guanosine 3'-diphosphate 5'-triphosphate 3'-diphosphatase (GDPTPDP), EC 3.1.7.2
   Guanosine 3'-diphosphate 5'-triphosphate + H2O → GTP + Diphosphate  (cytosol)
   Genes: WP_069834235.1

86. Isochorismate synthase (ICHORS), EC 5.4.4.2
   Chorismate ⇌ Isochorismate  (cytosol)
   Genes: WP_069836570.1

87. 1-hydroxy-2-methyl-2-(E)-butenyl 4-diphosphate reductase (ipdp) (IPDPS), EC 1.17.1.2
   H+ + 1-hydroxy-2-methyl-2-(E)-butenyl 4-diphosphate + NADH → H2O + Isopentenyl diphosphate + NAD+  (cytosol)
   Genes: WP_069833468.1 or WP_069835701.1 or WP_069836813.1

88. Lipoyl(octanoyl) transferase (LIPOCT)
   H+ + Octanoyl-ACP (n-C8:0ACP) → Acyl carrier protein + Octanoate (protein bound)  (cytosol)
   Genes: WP_069834726.1

89. Lipoate synthase (LIPOS)
   [4Fe-4S] iron-sulfur cluster + 2 S-Adenosyl-L-methionine + H+ + NAD+ + Octanoate (protein bound) → [2Fe-2S] iron-sulfur cluster + 2 5'-Deoxyadenosine + 2 Fe2+ + Lipoate (protein bound) + 2 L-Methionine + NADH  (cytosol)
   Genes: WP_069833617.1

90. Biotin synthase (BTS5)
   [2Fe-2S] iron-sulfur cluster + S-Adenosyl-L-methionine + Dethiobiotin → [2Fe-1S] desulfurated iron-sulfur cluster + Biotin + 5'-Deoxyadenosine + H+ + L-Methionine  (cytosol)
   Genes: WP_069833529.1

91. ISC [2Fe-2S] regeneration (I2FE2SR)
   [2Fe-1S] desulfurated iron-sulfur cluster + IscS with bound sulfur + IscU scaffold protein → 4 H+ + IscS sulfur acceptor protein + IscU with bound [2Fe-2S] cluster  (cytosol)

92. ISC Cysteine desulfuration (ICYSDS)
   L-Cysteine + IscS sulfur acceptor protein → L-Alanine + IscS with bound sulfur  (cytosol)
   Genes: WP_069834232.1

93. ISC [2Fe-2S] Transfer (I2FE2ST)
   4 H+ + IscU with bound [2Fe-2S] cluster → [2Fe-2S] iron-sulfur cluster + IscU scaffold protein  (cytosol)

94. SUF [2Fe-2S] regeneration (S2FE2SR)
   [2Fe-1S] desulfurated iron-sulfur cluster + ATP + H2O + SufBCD scaffold complex + SufSE with bound sulfur → ADP + 5 H+ + Phosphate + SufBCD with bound [2Fe-2S] cluster + SufSE sulfur acceptor complex  (cytosol)
   Genes: WP_069835640.1 and WP_069835641.1 and WP_069835642.1 and WP_069835643.1 and WP_069835644.1

95. SUF [2Fe-2S] Synthesis II (S2FE2SS2)
   ATP + FADH2 + 2 Fe2+ + H2O + SufBCD with bound [2Fe-2S] cluster + 2 SufSE with bound sulfur → ADP + FAD + 7 H+ + Phosphate + SufBCD with two bound [2Fe-2S] clusters + 2 SufSE sulfur acceptor complex  (cytosol)

96. SUF [4Fe-4S] Reduction (S4FE4SR)
   FADH2 + 2 H+ + SufBCD with two bound [2Fe-2S] clusters → FAD + SufBCD with bound [4Fe-4S] cluster  (cytosol)
   Genes: WP_069835642.1 and WP_069835643.1 and WP_069835644.1

97. SUF [4Fe-4S] Transfer (S4FE4ST)
   4 H+ + SufBCD with bound [4Fe-4S] cluster → [4Fe-4S] iron-sulfur cluster + SufBCD scaffold complex  (cytosol)

98. Iron-sulfur cluster damage (peroxide, spontaneous) (FESD1s)
   2 [4Fe-4S] iron-sulfur cluster + 2 H+ + Hydrogen peroxide → 2 [3Fe-4S] damaged iron-sulfur cluster + 2 Fe3+ + 2 H2O  (cytosol)
   Genes: none (spontaneous)

99. Iron-sulfur cluster repair (FESR)
   [3Fe-4S] damaged iron-sulfur cluster + Fe2+ → [4Fe-4S] iron-sulfur cluster  (cytosol)
   Genes: WP_069833579.1

100. SUF Cysteine desulfuration (SCYSDS)
   L-Cysteine + SufSE sulfur acceptor complex → L-Alanine + SufSE with bound sulfur  (cytosol)
   Genes: WP_069835640.1 and WP_069835641.1

101. 3-methyl-2-oxobutanoate hydroxymethyltransferase (MOHMT), EC 2.1.2.11
   3-Methyl-2-oxobutanoate + H2O + 5,10-Methylenetetrahydrofolate → 2-Dehydropantoate + 5,6,7,8-Tetrahydrofolate  (cytosol)
   Genes: WP_069833777.1

102. 2-dehydropantoate 2-reductase (DPR), EC 1.1.1.169
   2-Dehydropantoate + H+ + NADPH → NADP+ + (R)-Pantoate  (cytosol)

103. NAD diphosphatase (NADDP), EC 3.6.1.9
   H2O + NAD+ → AMP + 2 H+ + NMN  (cytosol)
   Genes: WP_069836755.1

104. Nicotinamide-nucleotide adenylyltransferase (NMNAT), EC 2.7.7.18
   ATP + H+ + NMN → NAD+ + Diphosphate  (cytosol)
   Genes: WP_069834774.1 or WP_069835000.1

105. NAD kinase (NADK), EC 2.7.1.23
   ATP + NAD+ → ADP + H+ + NADP+  (cytosol)
   Genes: WP_069834134.1

106. NAD nucleosidase (NADN), EC 3.5.1.-
   H2O + NAD+ → ADPribose + H+ + Nicotinamide  (cytosol)

107. Nicotinamidase (NNAM), EC 3.5.1.19
   H2O + Nicotinamide → Nicotinate + Ammonium  (cytosol)
   Genes: WP_069836787.1 or WP_088124978.1

108. NAD synthase (nh3) (NADS1), EC 6.3.1.5
   ATP + Deamino-NAD+ + Ammonium → AMP + H+ + NAD+ + Diphosphate  (cytosol)
   Genes: WP_069833796.1 or WP_069835422.1

109. Nmn hydrolysis (NMNR), EC 3.1.3.5
   H2O + NMN → Phosphate + N Ribosylnicotinamide C11H15N2O5  (extracellular space)
   Genes: WP_069835635.1

110. Ribosylnicotinamide kinase (RNMK), EC 2.7.1.22
   ATP + N Ribosylnicotinamide C11H15N2O5 → ADP + H+ + NMN  (cytosol)
   Genes: WP_069834774.1

111. Thiamine kinase (TMK), EC 2.7.1.89
   ATP + Thiamin → ADP + H+ + Thiamin monophosphate  (cytosol)

112. Thiamine-phosphate kinase (TMPK), EC 2.7.4.16
   ATP + Thiamin monophosphate → ADP + Thiamine diphosphate  (cytosol)
   Genes: WP_069833760.1

Genes: WP_069834676.1, WP_069834136.1, WP_069835824.1, WP_069836630.1, WP_069834365.1, WP_069836917.1, WP_069836939.1, WP_069834766.1, WP_069834429.1, WP_069834833.1, WP_069833529.1, WP_069836549.1, WP_069834190.1, WP_069836667.1, WP_069835248.1, WP_088125004.1, WP_069837017.1, WP_069836149.1, WP_088125163.1, WP_069835243.1, WP_069836677.1, WP_088124952.1, WP_069834731.1, WP_069836998.1, WP_069833468.1, WP_069835701.1, WP_069836813.1, WP_069833833.1, WP_069835246.1, WP_088124942.1, WP_069835109.1, WP_069833632.1, WP_069833828.1, WP_069834790.1, WP_069836912.1, WP_069834229.1, WP_069833579.1, WP_069836497.1, WP_069834972.1, WP_069835318.1, WP_069834592.1, WP_069834235.1, WP_069837169.1, WP_069834826.1, WP_069835834.1, WP_069835570.1, WP_069833948.1, WP_069833528.1, WP_069833484.1, WP_069836570.1, WP_069834232.1, WP_069834726.1, WP_069833617.1, WP_069833717.1, WP_069833601.1, WP_069833777.1, WP_069836755.1, WP_069834134.1, WP_069833796.1, WP_069835422.1, WP_069834774.1, WP_069835000.1, WP_069835635.1, WP_069836787.1, WP_088124978.1, WP_069834285.1, WP_069837138.1, WP_069834832.1, WP_069835980.1, WP_069836853.1, WP_069834139.1, WP_069836850.1, WP_069834295.1, WP_069834463.1, WP_069834782.1, WP_069833692.1, WP_069836545.1, WP_069833848.1, WP_069835130.1, WP_069834469.1, WP_069835640.1, WP_069835641.1, WP_069835642.1, WP_069835643.1, WP_069835644.1, WP_069836571.1, WP_069834979.1, WP_069833760.1, WP_069834132.1, WP_069834572.1, WP_069833924.1